MapMan bin: Chromatin organisation > post-translational histone modification > histone methylation > arginine methylation > histone methylase (PRMT1)
Species: Marchantia polymorpha
Database: MapMan bin assignment (MapMan store resource 538)
Identifier: 12.3.1.2.1
Parent bin: Chromatin organisation > post-translational histone modification > histone methylation > arginine methylation

Genes assigned to this bin (1):
- mapoly0078s0032
